Organism: Paracoccidioides lutzii. Proteins placed by automatic annotation (unreviewed entries).

Member: very-long-chain (3R)-3-hydroxyacyl-CoA dehydratase (EC 4.2.1.134). Genes: PAAG_08221 (C1HBT0)
  a very-long-chain (3R)-3-hydroxyacyl-CoA = a very-long-chain (2E)-enoyl-CoA + H2O [RHEA:45812]
Member: very-long-chain 3-oxoacyl-CoA reductase (EC 1.1.1.330). Genes: PAAG_03693 (C1GYU9)
  a very-long-chain (3R)-3-hydroxyacyl-CoA + NADP(+) = a very-long-chain 3-oxoacyl-CoA + NADPH + H(+) [RHEA:48680]

Pathway: fatty acid biosynthesis (lipid metabolism) in Paracoccidioides lutzii.
